Protein modification > targeting peptide maturation > mitochondrion > IMP inner mitochondrial membrane signal peptidase heterodimer
Cucumis sativus L., MapMan bin assignment (PLAZA 5.0)

Identifier: 18.11.2.1
Parent bin: Protein modification > targeting peptide maturation > mitochondrion
Child terms with annotated genes: Protein modification > targeting peptide maturation > mitochondrion > IMP inner mitochondrial membrane signal peptidase heterodimer > component IMP1 (2); Protein modification > targeting peptide maturation > mitochondrion > IMP inner mitochondrial membrane signal peptidase heterodimer > component IMP2 (1)

Protein modification > targeting peptide maturation > mitochondrion > IMP inner mitochondrial membrane signal peptidase heterodimer > component IMP1 (2):
- CsaV3_4G007940
- CsaV3_6G051580

Protein modification > targeting peptide maturation > mitochondrion > IMP inner mitochondrial membrane signal peptidase heterodimer > component IMP2 (1):
- CsaV3_3G033870
